Path2Models BMID000000141339: Citrate cycle (TCA cycle)
Organism: Anolis carolinensis
26 reactions and 29 genes.
The model assigns no subsystems; reactions are grouped by the KEGG pathway of their KEGG reaction, so a group may be only a fragment of its pathway. Arrows are two-way because the pipeline did not curate directions.

1. oxalosuccinate carboxy-lyase (2-oxoglutarate-forming) (MNXR5404_i), EC 1.1.1.41, 1.1.1.42, 4.1.1.-
   H(+) + oxalatosuccinate(3-) <=> CO(2) + 2-oxoglutarate  (intracellular)
   Genes: idh2 or idh1 or idh3b or idh3a or idh3g
   KEGG R00268

2. R00621 (MNXR59171_i), EC 1.2.4.2
   2 H(+) + 2-oxoglutarate + Thiamine diphosphate <=> CO(2) + 3-Carboxy-1-hydroxypropyl-ThPP  (intracellular)
   Genes: ogdh or ogdhl
   KEGG R00621

3. R03316 (MNXR59473_i), EC 1.2.4.2
   [Dihydrolipoyllysine-residue succinyltransferase] S-succinyldihydrolipoyllysine + Thiamine diphosphate <=> 3-Carboxy-1-hydroxypropyl-ThPP + Enzyme N6-(lipoyl)lysine  (intracellular)
   Genes: ogdh or ogdhl
   KEGG R03316

4. R03270 (MNXR59470_i), EC 1.2.4.1
   H(+) + [Dihydrolipoyllysine-residue acetyltransferase] S-acetyldihydrolipoyllysine + Thiamine diphosphate <=> 2-Hydroxyethyl-ThPP + Enzyme N6-(lipoyl)lysine  (intracellular)
   Genes: pdhb or pdha1
   KEGG R03270

5. pyruvate:thiamin diphosphate acetaldehydetransferase (decarboxylating) (MNXR59103_i), EC 1.2.4.1, 2.2.1.6, 4.1.1.1
   H(+) + H(+) + pyruvate + Thiamine diphosphate <=> CO(2) + 2-Hydroxyethyl-ThPP  (intracellular)
   Genes: pdhb or pdha1
   KEGG R00014

6. GTP:oxaloacetate carboxy-lyase (adding GTP;phosphoenolpyruvate-forming) (MNXR55831_i), EC 4.1.1.32
   H(+) + oxaloacetate + GTP <=> CO(2) + GDP(2-) + phosphoenolpyruvate  (intracellular)
   Genes: pck1 or pck2
   KEGG R00431

7. ITP:oxaloacetate carboxy-lyase (adding ITP; phosphoenolpyruvate-forming) (MNXR57656_i), EC 4.1.1.32, 4.1.1.49
   H(+) + CO(2) + phosphoenolpyruvate + IDP <=> ITP(3-) + oxaloacetate  (intracellular)
   Genes: pck1 or pck2
   KEGG R00726

8. Succinate:CoA ligase (IDP-forming) (MNXR59181_i), EC 6.2.1.4
   H(+) + phosphate + IDP + succinyl-CoA(5-) <=> CoA + succinate(2-) + ITP(3-)  (intracellular)
   Genes: suclg2 or suclg1 or sucla2
   KEGG R00727

9. Succinate:CoA ligase (ADP-forming) (MNXR4958_i), EC 6.2.1.4, 6.2.1.5
   ADP + phosphate + succinyl-CoA(5-) <=> CoA + succinate(2-) + ATP  (intracellular)
   Genes: suclg2 or suclg1 or sucla2
   KEGG R00405

10. Succinate:CoA ligase (GDP-forming) (MNXR55927_i), EC 6.2.1.4
   H(+) + CoA + succinate(2-) + GTP <=> GDP(2-) + phosphate + succinyl-CoA(5-)  (intracellular)
   Genes: suclg2 or suclg1 or sucla2
   KEGG R00432

11. succinyl-CoA:enzyme N6-(dihydrolipoyl)lysine S-succinyltransferase (MNXR15076_i), EC 2.3.1.61
   dihydrolipoylprotein + succinyl-CoA(5-) <=> CoA + [Dihydrolipoyllysine-residue succinyltransferase] S-succinyldihydrolipoyllysine  (intracellular)
   Genes: dlst or ogdh or ogdhl or dld
   KEGG R02570

12. 2-oxoglutarate:ferredoxin oxidoreductase (decarboxylating) (MNXR3972_i), EC 1.2.7.3
   2 H(+) + CO(2) + 2 reduced ferredoxin + succinyl-CoA(5-) <=> CoA + 2 oxidized ferredoxin + 2-oxoglutarate  (intracellular)
   Genes: dlst or ogdh or ogdhl or dld
   KEGG R01197

13. Isocitrate:NAD+ oxidoreductase (decarboxylating) (MNXR31728_i), EC 1.1.1.286, 1.1.1.41
   NAD(+) + isocitrate(3-) <=> NADH(2-) + CO(2) + 2-oxoglutarate  (intracellular)
   Genes: idh3b or idh3a or idh3g or idh2 or idh1
   KEGG R00709

14. pyruvate:ferredoxin 2-oxidoreductase (CoA-acetylating) (MNXR56605_i), EC 1.2.7.-, 1.2.7.1
   H(+) + CO(2) + reduced ferredoxin + acetyl-CoA(4-) <=> CoA + oxidized ferredoxin + pyruvate  (intracellular)
   Genes: dlat or pdhb or dld or pdha1
   KEGG R01196

15. Pyruvate:carbon-dioxide ligase (ADP-forming) (MNXR4112_i), EC 6.4.1.1
   pyruvate + ATP + bicarbonate <=> H(+) + oxaloacetate + ADP + phosphate  (intracellular)
   Genes: pc
   KEGG R00344

16. acetyl-CoA:oxaloacetate C-acetyltransferase [(pro-S)-carboxymethyl-forming, ADP-phosphorylating] (MNXR389_i), EC 2.3.3.8, 4.1.3.6
   CoA + citrate + ATP <=> acetyl-CoA(4-) + oxaloacetate + ADP + phosphate  (intracellular)
   Genes: acly or cs
   KEGG R00352

17. acetyl-CoA:enzyme N6-(dihydrolipoyl)lysine S-acetyltransferase (MNXR15075_i), EC 2.3.1.12
   dihydrolipoylprotein + acetyl-CoA(4-) <=> CoA + [Dihydrolipoyllysine-residue acetyltransferase] S-acetyldihydrolipoyllysine  (intracellular)
   Genes: dlat
   KEGG R02569

18. acetyl-CoA:oxaloacetate C-acetyltransferase (thioester-hydrolysing) (MNXR1298_i), EC 2.3.3.1, 2.3.3.3, 4.1.3.7
   H2O + acetyl-CoA(4-) + oxaloacetate <=> H(+) + CoA + citrate  (intracellular)
   Genes: cs or acly
   KEGG R00351

19. citrate hydro-lyase (cis-aconitate-forming) (MNXR443_i), EC 4.2.1.3, 4.2.1.4
   H2O + cis-aconitate(3-) <=> citrate  (intracellular)
   Genes: aco1 or aco2
   KEGG R01325

20. (S)-malate:NAD+ oxidoreductase (MNXR3464_i), EC 1.1.1.299, 1.1.1.37, 1.1.1.38
   H(+) + NADH(2-) + oxaloacetate <=> NAD(+) + (S)-malate  (intracellular)
   Genes: mdh1 or mdh2
   KEGG R00342

21. (S)-malate hydro-lyase (fumarate-forming) (MNXR2338_i), EC 4.2.1.2
   H2O + fumarate(2-) <=> (S)-malate  (intracellular)
   Genes: fh
   KEGG R01082

22. enzyme N6-(dihydrolipoyl)lysine:NAD+ oxidoreductase (MNXR60456_i), EC 1.8.1.4
   H(+) + NADH(2-) + Enzyme N6-(lipoyl)lysine <=> dihydrolipoylprotein + NAD(+)  (intracellular)
   Genes: dld or dlst or ogdh or ogdhl
   KEGG R07618

23. ATP:oxaloacetate carboxy-lyase (transphosphorylating;phosphoenolpyruvate-forming) (MNXR4383_i), EC 4.1.1.49
   CO(2) + ADP + phosphoenolpyruvate <=> ATP + oxaloacetate  (intracellular)
   Genes: pck1 or pck2
   KEGG R00341

24. Succinate:ubiquinone oxidoreductase (MNXR35686_i), EC 1.3.5.1
   succinate(2-) + Ubiquinone <=> Ubiquinol + fumarate(2-)  (intracellular)
   Genes: sdha or 100551576 or sdhb or sdhc
   KEGG R02164

25. Isocitrate:NADP+ oxidoreductase (MNXR35657_i), EC 1.1.1.42
   H(+) + oxalatosuccinate(3-) + NADPH <=> NADP(+) + isocitrate(3-)  (intracellular)
   Genes: idh2 or idh1 or idh3b or idh3a or idh3g
   KEGG R01899

26. isocitrate hydro-lyase (cis-aconitate-forming) (MNXR30609_i), EC 4.2.1.3
   H2O + cis-aconitate(3-) <=> isocitrate(3-)  (intracellular)
   Genes: aco1 or aco2
   KEGG R01900